Organism: Brachybacterium paraconglomeratum. Proteins placed by automatic annotation (unreviewed entries).

Member: thymidylate synthase (EC 2.1.1.45). Genes: thyA (DS079_13105, A0A3R8SCG1)
  dUMP + (6R)-5,10-methylene-5,6,7,8-tetrahydrofolate = 7,8-dihydrofolate + dTMP [RHEA:12104]

Pathway: dTTP biosynthesis (pyrimidine metabolism) in Brachybacterium paraconglomeratum.
